Pathway: beta-Alanine metabolism - Gordonia hongkongensis
KEGG pathway ghn00410
Organism: Gordonia hongkongensis (Prokaryotes > Bacteria > Actinomycetota > Gordonia)
Genes are placed on KEGG's reference pathway by orthology. The organism may not use every step.
Class: Metabolism > Metabolism of other amino acids

Reactions
Propanoyl-CoA <=> Propenoyl-CoA. Propanoyl-CoA + Oxygen <=> Propenoyl-CoA + Hydrogen peroxide (R12356, EC 1.3.3.6). Catalysed by acyl-CoA oxidase: MVF96_04775.
Propenoyl-CoA <=> 3-Hydroxypropionyl-CoA. 3-Hydroxypropionyl-CoA <=> Propenoyl-CoA + H2O (R03045, EC 4.2.1.17). Catalysed by enoyl-CoA hydratase: MVF96_04190, MVF96_16280, MVF96_20400; 3-hydroxyacyl-CoA dehydrogenase / enoyl-CoA hydratase / 3-hydroxybutyryl-CoA epimerase: MVF96_22100.
3-Oxopropanoate => Acetyl-CoA. 3-Oxopropanoate + CoA + NAD+ <=> Acetyl-CoA + CO2 + NADH + H+ (R00705, EC 1.2.1.18, 1.2.1.27). Catalysed by malonate-semialdehyde dehydrogenase (acetylating) / methylmalonate-semialdehyde dehydrogenase: MVF96_19045.
3-Oxopropanoate => Acetyl-CoA. 3-Oxopropanoate + CoA + NADP+ <=> Acetyl-CoA + CO2 + NADPH + H+ (R00706, EC 1.2.1.18). Catalysed by malonate-semialdehyde dehydrogenase (acetylating) / methylmalonate-semialdehyde dehydrogenase: MVF96_19045.
beta-Alanine <=> 3-Oxopropanoate. beta-Alanine + 2-Oxoglutarate <=> 3-Oxopropanoate + L-Glutamate (R00908, EC 2.6.1.19). Catalysed by 4-aminobutyrate aminotransferase: MVF96_19890.
beta-Alanine => Pantothenate. ATP + (R)-Pantoate + beta-Alanine <=> AMP + Diphosphate + Pantothenate (R02473, EC 6.3.2.1). Catalysed by pantoate--beta-alanine ligase: panC (MVF96_19565).
L-Aspartate => beta-Alanine. L-Aspartate <=> beta-Alanine + CO2 (R00489, EC 4.1.1.11, 4.1.1.15). Catalysed by aspartate 1-decarboxylase: MVF96_19560; glutamate decarboxylase: MVF96_02185.
3-Aminopropanal => beta-Alanine. 3-Aminopropanal + NAD+ + H2O <=> beta-Alanine + NADH + H+ (R00904, EC 1.2.1.3). Catalysed by aldehyde dehydrogenase (NAD+): MVF96_04450, MVF96_07810, MVF96_18760, MVF96_20635.
4-Aminobutyraldehyde => 4-Aminobutanoate. 4-Aminobutyraldehyde + NAD+ + H2O <=> 4-Aminobutanoate + NADH + H+ (R02549, EC 1.2.1.3). Catalysed by aldehyde dehydrogenase (NAD+): MVF96_04450, MVF96_07810, MVF96_18760, MVF96_20635.
